Fatty acid beta-oxidation in Neomicrococcus lactis

Class: Lipid metabolism. Proteins placed by automatic annotation (unreviewed entries).

Member: 3-hydroxyacyl-CoA dehydrogenase (EC 1.1.1.35). Genes: BKA12_000423 (A0A7W8Y9B3)
  a (3S)-3-hydroxyacyl-CoA + NAD(+) = a 3-oxoacyl-CoA + NADH + H(+) [RHEA:22432]
